Cofactor and Prosthetic Group Biosynthesis in Methylophaga nitratireducenticrescens JAM1
Subsystem of EMBL GEMs Methylophaga nitratireducenticrescens JAM1, a genome-scale metabolic model of Methylophaga nitratireducenticrescens JAM1. It holds 132 reactions and 115 genes.
The model file names no subsystems; reactions are grouped by the subsystem or pathway that their identifiers have in BiGG, VMH, KEGG or MetaCyc, so a group may be only a fragment of its pathway.

- Chorismate + L-Glutamine → 4-amino-4-deoxychorismate + L-Glutamate in the cytosol. 4-amino-4-deoxychorismate synthase (EC 2.6.1.85), encoded by WP_014705289.1 and WP_014706869.1.
- 4-amino-4-deoxychorismate → 4-Aminobenzoate + H+ + Pyruvate in the cytosol. 4-aminobenzoate synthase (EC 4.1.3.38), encoded by WP_014707195.1 or WP_014707196.1.
- 4-Aminobenzoate + 6-hydroxymethyl-dihydropterin pyrophosphate → Dihydropteroate + Diphosphate in the cytosol. Dihydropteroate synthase (EC 2.5.1.15), encoded by WP_014708034.1.
- ATP + Dihydropteroate + L-Glutamate → ADP + 7,8-Dihydrofolate + H+ + Phosphate in the cytosol. Dihydrofolate synthase (EC 6.3.2.17), encoded by WP_014707373.1.
- 7,8-Dihydrofolate + H+ + NADPH ⇌ NADP+ + 5,6,7,8-Tetrahydrofolate in the cytosol. Dihydrofolate reductase (EC 1.5.1.3), encoded by WP_014705526.1 or WP_014705568.1.
- Glyceraldehyde 3-phosphate + H+ + Pyruvate → CO2 + 1-deoxy-D-xylulose 5-phosphate in the cytosol. 1-deoxy-D-xylulose 5-phosphate synthase (EC 2.2.1.7), encoded by WP_041354941.1.
- 1-deoxy-D-xylulose 5-phosphate + H+ + NADPH → 2-C-methyl-D-erythritol 4-phosphate + NADP+ in the cytosol. 1-deoxy-D-xylulose reductoisomerase (EC 1.1.1.267), encoded by WP_014706346.1.
- 2-C-methyl-D-erythritol 4-phosphate + CTP + H+ → 4-(cytidine 5'-diphospho)-2-C-methyl-D-erythritol + Diphosphate in the cytosol. 2-C-methyl-D-erythritol 4-phosphate cytidylyltransferase (EC 2.7.7.60), encoded by WP_014706723.1.
- 4-(cytidine 5'-diphospho)-2-C-methyl-D-erythritol + ATP → 2-phospho-4-(cytidine 5'-diphospho)-2-C-methyl-D-erythritol + ADP + H+ in the cytosol. 4-(cytidine 5'-diphospho)-2-C-methyl-D-erythritol kinase (EC 2.7.1.148), encoded by WP_014705726.1.
- 2-phospho-4-(cytidine 5'-diphospho)-2-C-methyl-D-erythritol → 2-C-methyl-D-erythritol 2,4-cyclodiphosphate + CMP in the cytosol. 2-C-methyl-D-erythritol 2,4-cyclodiphosphate synthase (EC 4.6.1.12), encoded by WP_014706724.1.
- 2-C-methyl-D-erythritol 2,4-cyclodiphosphate + NADH → 1-hydroxy-2-methyl-2-(E)-butenyl 4-diphosphate + H2O + NAD+ in the cytosol. 2C-methyl-D-erythritol 2,4 cyclodiphosphate dehydratase, encoded by WP_089418536.1.
- H+ + 1-hydroxy-2-methyl-2-(E)-butenyl 4-diphosphate + NADH → Dimethylallyl diphosphate + H2O + NAD+ in the cytosol. 1-hydroxy-2-methyl-2-(E)-butenyl 4-diphosphate reductase (dmpp) (EC 1.17.1.2), encoded by WP_014706539.1 or WP_014707277.1.
- Dimethylallyl diphosphate + Isopentenyl diphosphate → Geranyl diphosphate + Diphosphate in the cytosol. Dimethylallyltranstransferase (EC 2.5.1.1), encoded by WP_014706385.1.
- Geranyl diphosphate + Isopentenyl diphosphate → Farnesyl diphosphate + Diphosphate in the cytosol. Geranyltranstransferase (EC 2.5.1.10), encoded by WP_014705798.1 or WP_014706385.1.
- Farnesyl diphosphate + 5 Isopentenyl diphosphate → All-trans-Octaprenyl diphosphate + 5 Diphosphate in the cytosol. Octaprenyl pyrophosphate synthase (EC 2.5.1.90), encoded by WP_014705800.1.
- 1,4-Dihydroxy-2-naphthoate + H+ + All-trans-Octaprenyl diphosphate → 2-Demethylmenaquinol 8 + CO2 + Diphosphate in the cytosol. 1,4-dihydroxy-2-naphthoate octaprenyltransferase (EC 2.5.1.74), no gene assigned.
- 2-Demethylmenaquinol 8 + S-Adenosyl-L-methionine → S-Adenosyl-L-homocysteine + H+ + Menaquinol 8 in the cytosol. S-adenosylmethione:2-demthylmenaquinole methyltransferase (menaquinone 8) (EC 2.1.1.163), encoded by WP_014707509.1.
- 4-Hydroxybenzoate + All-trans-Octaprenyl diphosphate → 3-Octaprenyl-4-hydroxybenzoate + Diphosphate in the cytosol. Hydroxybenzoate octaprenyltransferase (EC 2.5.1.39), encoded by WP_014708169.1.
- 3-Octaprenyl-4-hydroxybenzoate + H+ → 2-Octaprenylphenol + CO2 in the cytosol. Octaprenyl-hydroxybenzoate decarboxylase (EC 4.1.1.98), encoded by WP_014706020.1.
- 2-Octaprenylphenol + 0.5 O2 → 2-Octaprenyl-6-hydroxyphenol in the cytosol. 2-Octaprenylphenol hydroxylase, encoded by WP_014707511.1.
- Farnesyl diphosphate + 8 Isopentenyl diphosphate → 8 Diphosphate + Undecaprenyl diphosphate in the cytosol. Undecaprenyl diphosphate synthase (EC 2.5.1, 2.5.1.31, 2.5.1.), encoded by WP_041354412.1.
- H+ + 1-hydroxy-2-methyl-2-(E)-butenyl 4-diphosphate + NADH → H2O + Isopentenyl diphosphate + NAD+ in the cytosol. 1-hydroxy-2-methyl-2-(E)-butenyl 4-diphosphate reductase (ipdp) (EC 1.17.1.2), encoded by WP_014706539.1 or WP_014707277.1.
- 1-deoxy-D-xylulose 5-phosphate + NAD+ + O-Phospho-4-hydroxy-L-threonine → CO2 + H+ + 2 H2O + NADH + Pyridoxine 5'-phosphate + Phosphate in the cytosol. Pyridoxine 5'-phosphate synthase, encoded by WP_014706585.1 and WP_014707394.1.
- O2 + Pyridoxine 5'-phosphate → Hydrogen peroxide + Pyridoxal 5'-phosphate in the cytosol. Pyridoxine 5'-phosphate oxidase (EC 1.4.3.5), encoded by WP_014707647.1.
- D-Alanine + Pyridoxal 5'-phosphate → Pyridoxamine 5'-phosphate + Pyruvate in the cytosol. D-alanine transaminase, encoded by WP_014707456.1.
- H2O + Pyridoxamine 5'-phosphate → Phosphate + Pyridoxamine in the cytosol. Hypothetical enyme (EC 3.1.3.74), encoded by WP_014707660.1.
- ATP + Pyridoxamine → ADP + H+ + Pyridoxamine 5'-phosphate in the cytosol. Pyridoxamine kinase (EC 2.7.1.35), no gene assigned.
- H2O + O2 + Pyridoxamine 5'-phosphate → Hydrogen peroxide + Ammonium + Pyridoxal 5'-phosphate in the cytosol. Pyridoxamine 5'-phosphate oxidase (EC 1.4.3.5), encoded by WP_014707647.1.
- L-Alanine + Pyridoxal 5'-phosphate → Pyridoxamine 5'-phosphate + Pyruvate in the cytosol. Alanine transaminase, encoded by WP_014707456.1.
- H2O + Pyridoxal 5'-phosphate → Phosphate + Pyridoxal in the cytosol. Pyridoxal 5-phosphate phosphatase (EC 3.1.3.74), encoded by WP_014707660.1.
- ATP + Pyridoxal → ADP + H+ + Pyridoxal 5'-phosphate in the cytosol. Pyridoxal kinase (EC 2.7.1.35), no gene assigned.
- H2O + Pyridoxine 5'-phosphate → Phosphate + Pyridoxine in the cytosol. Pyridoxine 5-phosphate phosphatase (EC 3.1.3.74), encoded by WP_014707660.1.
- ATP + L-Cysteine + 1-deoxy-D-xylulose 5-phosphate + L-Tyrosine → 4-Methyl-5-(2-phosphoethyl)-thiazole + L-Alanine + AMP + CO2 + H+ + H2O + Diphosphate + 4-Hydroxy-benzyl alcohol in the cytosol. Thiazole phosphate synthesis, encoded by WP_014706196.1.
- 2-Methyl-4-amino-5-hydroxymethylpyrimidine diphosphate + 4-Methyl-5-(2-phosphoethyl)-thiazole + H+ → Diphosphate + Thiamin monophosphate in the cytosol. Thiamine-phosphate diphosphorylase (EC 2.5.1.3), encoded by WP_014707284.1.
- ATP + Thiamin monophosphate → ADP + Thiamine diphosphate in the cytosol. Thiamine-phosphate kinase (EC 2.7.4.16), encoded by WP_014706196.1.
- H2O + Thiamine diphosphate → H+ + Phosphate + Thiamin monophosphate in the cytosol. Thiamin pyrophosphatase (EC 3.6.1.15), encoded by WP_084227500.1.
- ATP + Dehydroglycine + 1-deoxy-D-xylulose 5-phosphate + H+ + IscS with bound sulfur + NADPH → 4-Methyl-5-(2-phosphoethyl)-thiazole + AMP + CO2 + 2 H2O + IscS sulfur acceptor protein + NADP+ + Diphosphate in the cytosol. Thiazole phosphate synthesis, no gene assigned.
- L-Cysteine + IscS sulfur acceptor protein → L-Alanine + IscS with bound sulfur in the cytosol. ISC Cysteine desulfuration, encoded by WP_014706699.1.
- [2Fe-1S] desulfurated iron-sulfur cluster + IscS with bound sulfur + IscU scaffold protein → 4 H+ + IscS sulfur acceptor protein + IscU with bound [2Fe-2S] cluster in the cytosol. ISC [2Fe-2S] regeneration, encoded by WP_014706699.1 and WP_089418519.1.
- FADH2 + 2 Fe2+ + 2 IscS with bound sulfur + IscU with bound [2Fe-2S] cluster → FAD + 6 H+ + 2 IscS sulfur acceptor protein + IscU with two bound [2Fe-2S] clusters in the cytosol. ISC [2Fe-2S] Synthesis II, encoded by WP_014706699.1 and WP_089418519.1.
- FADH2 + 2 H+ + IscU with two bound [2Fe-2S] clusters → FAD + IscU with bound [4Fe-4S] cluster in the cytosol. ISC [4Fe-4S] Reduction, encoded by WP_089418519.1 or (WP_014706699.1 and WP_089418519.1).
- 4 H+ + IscU with bound [4Fe-4S] cluster → [4Fe-4S] iron-sulfur cluster + IscU scaffold protein in the cytosol. ISC [4Fe-4S] Transfer, encoded by (WP_014706699.1 and WP_089418519.1) or (WP_014706700.1 and WP_089418519.1).
- 2 [4Fe-4S] iron-sulfur cluster + 2 H+ + Hydrogen peroxide → 2 [3Fe-4S] damaged iron-sulfur cluster + 2 Fe3+ + 2 H2O in the cytosol. Iron-sulfur cluster damage (peroxide, spontaneous), spontaneous (no gene).
- [3Fe-4S] damaged iron-sulfur cluster + Fe2+ → [4Fe-4S] iron-sulfur cluster in the cytosol. Iron-sulfur cluster repair, encoded by WP_014705305.1.
- [4Fe-4S] iron-sulfur cluster + 2 S-Adenosyl-L-methionine + H+ + NAD+ + Octanoate (protein bound) → [2Fe-2S] iron-sulfur cluster + 2 5'-Deoxyadenosine + 2 Fe2+ + Lipoate (protein bound) + 2 L-Methionine + NADH in the cytosol. Lipoate synthase, encoded by WP_014707968.1.
- [2Fe-2S] iron-sulfur cluster + S-Adenosyl-L-methionine + Dethiobiotin → [2Fe-1S] desulfurated iron-sulfur cluster + Biotin + 5'-Deoxyadenosine + H+ + L-Methionine in the cytosol. Biotin synthase, encoded by WP_014708162.1.
- Dethiobiotin + 2 Sulfur ⇌ Biotin + Hydrogen sulfide in the cytosol. Biotin synthase (EC 2.8.1.6), no gene assigned.
- 5'-Deoxyadenosine + H2O → 5'-deoxyribose + Adenine in the cytosol. 5'-deoxyadenosine nuclosidase, no gene assigned.
- Fe2+ + Protoporphyrin → 2 H+ + Protoheme in the cytosol. Ferrochelatase (EC 4.99.1.1), encoded by WP_014706044.1.
- Fe2+ + Sirohydrochlorin → 3 H+ + Siroheme in the cytosol. Sirohydrochlorin ferrochelatase (EC 4.99.1.4), encoded by WP_014706727.1.
- 4 H+ + IscU with bound [2Fe-2S] cluster → [2Fe-2S] iron-sulfur cluster + IscU scaffold protein in the cytosol. ISC [2Fe-2S] Transfer, encoded by (WP_014706699.1 and WP_089418519.1) or (WP_014706700.1 and WP_089418519.1).
- IscS with bound sulfur + MoaD Protein with bound AMP + NADH → AMP + IscS sulfur acceptor protein + MoaD Protein with thiocarboxylate + NAD+ in the cytosol. MoaD sulfuration (nadh, assumed), no gene assigned.
- Cyclic pyranopterin monophosphate + Cu2+ + 2 MoaD Protein with thiocarboxylate → 5 H+ + 2 MoaD Protein with carboxylate + Molybdopterin in the cytosol. Molybdopterin synthase, encoded by WP_014706029.1 and WP_014706030.1.
- ATP + H+ + MoaD Protein with carboxylate → MoaD Protein with bound AMP + Diphosphate in the cytosol. Molybdopterin synthase sulfurylase, encoded by WP_014707612.1.
- ATP + H+ + Molybdopterin → Adenylated molybdopterin + Diphosphate in the cytosol. Molybdopterin adenylyltransferase (EC 2.7.7.75), encoded by WP_014706202.1 or WP_041354841.1.
- Molybdenum cofactor + Adenylated molybdopterin → AMP + Bis-molybdenum cofactor + Cu2+ in the cytosol. Bis-molybdenum cofactor synthase, encoded by WP_014706379.1.
- Bis-molybdenum cofactor + GTP + H+ → Bis-molybdopterin mono-guanine dinucleotide + Diphosphate in the cytosol. Bis-molybdopterin guanine dinucleotide synthase (single GDP), encoded by WP_014706380.1 or WP_014707074.1.
- Bis-molybdopterin mono-guanine dinucleotide + GTP + H+ → Bis-molybdopterin guanine dinucleotide + Diphosphate in the cytosol. Bis-molybdopterin guanine dinucleotide synthase, encoded by WP_014706380.1 or WP_014707074.1.
- 2 H+ + Molybdate + Adenylated molybdopterin → AMP + Cu2+ + H2O + Molybdenum cofactor in the cytosol. Molybdenum cofactor synthase, encoded by WP_014706379.1.
- ATP + L-Cysteine + L-Glutamate → ADP + Gamma-L-Glutamyl-L-cysteine + H+ + Phosphate in the cytosol. Gamma-glutamylcysteine synthetase (EC 6.3.2.2), no gene assigned.
- ATP + Gamma-L-Glutamyl-L-cysteine + Glycine → ADP + Reduced glutathione + H+ + Phosphate in the cytosol. Glutathione synthetase (EC 6.3.2.3), encoded by WP_014705827.1.
- Oxidized glutathione + H+ + NADPH ⇌ 2 Reduced glutathione + NADP+ in the cytosol. Glutathione oxidoreductase (EC 1.8.1.7), encoded by WP_014705630.1.
- ATP + L-Glutamate + TRNA (Glu) → AMP + L-Glutamyl-tRNA(Glu) + Diphosphate in the cytosol. Glutamyl-tRNA synthetase (EC 6.1.1.24), encoded by WP_014705842.1 or WP_014707948.1.
- L-Glutamyl-tRNA(Glu) + H+ + NADPH → L-Glutamate 1-semialdehyde + NADP+ + TRNA (Glu) in the cytosol. Glutamyl-tRNA reductase (EC 1.2.1.70), encoded by WP_014705723.1.
- L-Glutamate 1-semialdehyde ⇌ 5-Amino-4-oxopentanoate in the cytosol. Glutamate-1-semialdehyde aminotransferase (EC 5.4.3.8), encoded by WP_014706095.1.
- 2 5-Amino-4-oxopentanoate → H+ + 2 H2O + Porphobilinogen in the cytosol. Porphobilinogen synthase (EC 4.2.1.24), encoded by WP_041354704.1.
- H2O + 4 Porphobilinogen → Hydroxymethylbilane + 4 Ammonium in the cytosol. Hydroxymethylbilane synthase (EC 4.3.1.8), encoded by WP_014705396.1.
- Hydroxymethylbilane → H2O + Uroporphyrinogen III in the cytosol. Uroporphyrinogen-III synthase (EC 4.2.1.75), encoded by WP_041354169.1.
- 2 S-Adenosyl-L-methionine + Uroporphyrinogen III → 2 S-Adenosyl-L-homocysteine + Dihydrosirohydrochlorin + H+ in the cytosol. Uroporphyrinogen methyltransferase (EC 2.1.1.107), encoded by WP_014705394.1 or WP_014706727.1.
- Dihydrosirohydrochlorin + NAD+ → H+ + NADH + Sirohydrochlorin in the cytosol. Sirohydrochlorin dehydrogenase (NAD) (EC 1.3.1.76), encoded by WP_014706727.1.
- 4 H+ + Uroporphyrinogen III → 4 CO2 + Coproporphyrinogen III in the cytosol. Uroporphyrinogen decarboxylase (uroporphyrinogen III) (EC 4.1.1.37), encoded by WP_014705472.1.
- Coproporphyrinogen III + 2 H+ + O2 → 2 CO2 + 2 H2O + Protoporphyrinogen IX in the cytosol. Coproporphyrinogen oxidase (O2 required) (EC 1.3.3.3), encoded by WP_014705721.1 or WP_014706093.1.
- 1.5 O2 + Protoporphyrinogen IX → 3 H2O + Protoporphyrin in the cytosol. Protoporphyrinogen oxidase (aerobic) (EC 1.3.3.4), encoded by WP_014706213.1 or WP_014706685.1 or WP_014707613.1.
- 2 S-Adenosyl-L-methionine + Coproporphyrinogen III → 2 CO2 + 2 5'-Deoxyadenosine + 2 L-Methionine + Protoporphyrinogen IX in the cytosol. Oxygen Independent coproporphyrinogen-III oxidase (EC 1.3.99.22), encoded by WP_014705716.1 or WP_014708194.1.
- L-Glutamate + 2-Oxo-3-hydroxy-4-phosphobutanoate ⇌ 2-Oxoglutarate + O-Phospho-4-hydroxy-L-threonine in the cytosol. O-Phospho-4-hydroxy-L-threonine:2-oxoglutarate aminotransferase (EC 2.6.1.52), encoded by WP_014705681.1 or WP_014707279.1.
- 2-Demethylmenaquinone 8 + S-Adenosyl-L-methionine → S-Adenosyl-L-homocysteine + H+ + Menaquinone 8 in the cytosol. S-adenosylmethione:2-demethylmenaquinone methyltransferase, encoded by WP_014707509.1.
- L-Aspartate + Menaquinone 8 → H+ + Iminoaspartate + Menaquinol 8 in the cytosol. L-aspartate oxidase, encoded by WP_014706568.1.
- Dihydroxyacetone phosphate + Iminoaspartate → 2 H2O + Phosphate + Quinolinate in the cytosol. Quinolinate synthase (EC 2.5.1.72), encoded by WP_014705859.1.
- 2 H+ + 5-Phospho-alpha-D-ribose 1-diphosphate + Quinolinate → CO2 + Nicotinate D-ribonucleotide + Diphosphate in the cytosol. Nicotinate-nucleotide diphosphorylase (carboxylating) (EC 2.4.2.19), encoded by WP_014706729.1.
- 5-amino-1-(5-phospho-D-ribosyl)imidazole + H2O → 4-Amino-2-methyl-5-phosphomethylpyrimidine + 2 Formate + 4 H+ in the cytosol. 4-amino-2-methyl-5-phosphomethylpyrimidine synthetase, encoded by WP_014707288.1.
- 4-Amino-2-methyl-5-phosphomethylpyrimidine + ATP → 2-Methyl-4-amino-5-hydroxymethylpyrimidine diphosphate + ADP in the cytosol. Phosphomethylpyrimidine kinase (EC 2.7.4.7), no gene assigned.
- 2-Methyl-4-amino-5-hydroxymethylpyrimidine diphosphate + H2O → 4-Amino-2-methyl-5-phosphomethylpyrimidine + H+ + Phosphate in the cytosol. 2-Methyl-4-amino-5-hydroxymethylpyrimidine diphosphatase, encoded by WP_084227500.1.
- 5-amino-1-(5-phospho-D-ribosyl)imidazole + H2O + NAD+ → 4-Amino-2-methyl-5-phosphomethylpyrimidine + 2 Formate + 3 H+ + NADH in the cytosol. 4-amino-2-methyl-5-phosphomethylpyrimidine synthetase, encoded by WP_014707288.1.
- L-Aspartate + H+ → Beta-Alanine + CO2 in the cytosol. Aspartate 1-decarboxylase (EC 4.1.1.15), encoded by WP_014705291.1 or WP_014707444.1.
- Beta-Alanine + ATP + (R)-Pantoate → AMP + H+ + (R)-Pantothenate + Diphosphate in the cytosol. Pantothenate synthase (EC 6.3.2.1), encoded by WP_014707445.1.
- ATP + (R)-Pantothenate → D-4'-Phosphopantothenate + ADP + H+ in the cytosol. Pantothenate kinase (EC 2.7.1.33), encoded by WP_014706466.1.
- D-4'-Phosphopantothenate + CTP + L-Cysteine → N-((R)-4-Phosphopantothenoyl)-L-cysteine + CMP + H+ + Diphosphate in the cytosol. Phosphopantothenate-cysteine ligase (EC 6.3.2.5), encoded by WP_014707585.1.
- N-((R)-4-Phosphopantothenoyl)-L-cysteine + H+ → CO2 + Pantetheine 4'-phosphate in the cytosol. Phosphopantothenoylcysteine decarboxylase (EC 4.1.1.36), encoded by WP_014707585.1.
- ATP + H+ + Pantetheine 4'-phosphate → Dephospho-CoA + Diphosphate in the cytosol. Pantetheine-phosphate adenylyltransferase (EC 2.7.7.3), encoded by WP_014706482.1.
- ATP + Dephospho-CoA → ADP + CoA + H+ in the cytosol. Dephospho-CoA kinase (EC 2.7.1.24), encoded by WP_014705864.1.
- L-Aspartate + Ubiquinone-8 → H+ + Iminoaspartate + Ubiquinol-8 in the cytosol. L-aspartate oxidase, encoded by WP_014706568.1.
- L-Aspartate + Fumarate → H+ + Iminoaspartate + Succinate in the cytosol. L-aspartate oxidase (EC 1.5.99), encoded by WP_014706568.1.
- L-Aspartate + O2 → H+ + Hydrogen peroxide + Iminoaspartate in the cytosol. L-aspartate oxidase (EC 1.4.3.16), encoded by WP_014706568.1.
- L-Cysteine + Dethiobiotin → L-Alanine + Biotin + 2 H+ in the cytosol. Biotin synthase (ala-L producing), encoded by WP_014708162.1.
- S-Adenosyl-L-methionine + Dethiobiotin + Sulfur → Biotin + 5'-Deoxyadenosine + H+ + L-Methionine in the cytosol. Biotin synthase (EC 2.8.1.6), encoded by WP_014708162.1.
- Chorismate → 4-Hydroxybenzoate + Pyruvate in the cytosol. Chorismate pyruvate lyase (EC 4.1.3.40), encoded by WP_014708170.1.
- GTP + H2O → Cyclic pyranopterin monophosphate + Diphosphate in the cytosol. Cyclic pyranopterin monophosphate synthase (EC 4.1.99.18), encoded by (WP_014705665.1 and WP_014706031.1) or (WP_014705679.1 and WP_014706031.1).
- D-Ribulose 5-phosphate → 3,4-dihydroxy-2-butanone 4-phosphate + Formate + H+ in the cytosol. 3,4-Dihydroxy-2-butanone-4-phosphate synthase (EC 4.1.99.12), encoded by WP_014707452.1.
- 4-(1-D-Ribitylamino)-5-aminouracil + 3,4-dihydroxy-2-butanone 4-phosphate → 6,7-Dimethyl-8-(1-D-ribityl)lumazine + 2 H2O + Phosphate in the cytosol. Riboflavin synthase (EC 2.5.1.78), encoded by WP_014706194.1.
- 2 6,7-Dimethyl-8-(1-D-ribityl)lumazine → 4-(1-D-Ribitylamino)-5-aminouracil + Riboflavin in the cytosol. Riboflavin synthase (EC 2.5.1.9), encoded by WP_014707453.1.
- H+ + NADPH + Riboflavin → NADP+ + Reduced riboflavin in the cytosol. Flavin reductase (EC 1.5.1.41), encoded by WP_041354538.1.
- ATP + Riboflavin → ADP + FMN + H+ in the cytosol. Riboflavin kinase (EC 2.7.1.26), encoded by WP_014706387.1 or WP_014706941.1.
- ATP + FMN + H+ → FAD + Diphosphate in the cytosol. FMN adenylyltransferase (EC 2.7.7.2), encoded by WP_014706387.1.
- FMN + H+ + NADH → Reduced FMN + NAD+ in the cytosol. FMN reductase (EC 1.5.1.42), encoded by WP_041354553.1.
- H+ + O-Succinylbenzoyl-CoA → 1,4-dihydroxy-2-napthoyl-CoA + H2O in the cytosol. 1,4-dihydroxy-2-napthoyl-CoA synthase, no gene assigned.
- 1,4-dihydroxy-2-napthoyl-CoA + H2O → CoA + 1,4-Dihydroxy-2-naphthoate + H+ in the cytosol. 1,4-dihydroxy-2-napthoyl-CoA thioesterase, encoded by WP_014705247.1.
- D-Erythrose 4-phosphate + H2O + NAD+ ⇌ 4-Phospho-D-erythronate + 2 H+ + NADH in the cytosol. Erythrose 4-phosphate dehydrogenase (EC 1.2.1.72), encoded by WP_014705784.1 or WP_014707321.1.
- 4-Phospho-D-erythronate + NAD+ ⇌ H+ + NADH + 2-Oxo-3-hydroxy-4-phosphobutanoate in the cytosol. Erythronate 4-phosphate (4per) dehydrogenase (EC 1.1.1.290), no gene assigned.
- Reduced glutathione + H2O → Cys-Gly + L-Glutamate in the periplasm. Glutathione hydralase (periplasmic) (EC 3.4.19, 3.4.19.13), encoded by WP_014706444.1.
- GTP + H2O → 2-Amino-4-hydroxy-6-(erythro-1,2,3-trihydroxypropyl)dihydropteridine triphosphate + Formate + H+ in the cytosol. GTP cyclohydrolase I (EC 3.5.4.16), encoded by WP_014706382.1 or WP_014707089.1.
- 2-Amino-4-hydroxy-6-(erythro-1,2,3-trihydroxypropyl)dihydropteridine triphosphate + H2O → Dihydroneopterin monophosphate + H+ + Diphosphate in the cytosol. Dihydroneopterin triphosphate pyrophosphatase (EC 3.6.1.67), encoded by WP_014705267.1 or WP_014705808.1 or WP_014705861.1 or WP_089418561.1.
- Dihydroneopterin monophosphate + H2O → Dihydroneopterin + Phosphate in the cytosol. Dihydroneopterin monophosphate dephosphorylase (EC 3.6.1.-), encoded by WP_014705267.1 or WP_014705808.1 or WP_089418561.1.
- Dihydroneopterin ⇌ 6-hydroxymethyl dihydropterin + Glycolaldehyde in the cytosol. Dihydroneopterin aldolase reversible (EC 4.1.2.25), encoded by WP_014705569.1.
- 6-hydroxymethyl dihydropterin + ATP → 6-hydroxymethyl-dihydropterin pyrophosphate + AMP + H+ in the cytosol. 6-hydroxymethyl-dihydropterin pyrophosphokinase (EC 2.7.6.3), encoded by WP_014707448.1.
- GTP + 3 H2O → 2,5-Diamino-6-(ribosylamino)-4-(3H)-pyrimidinone 5'-phosphate + Formate + 2 H+ + Diphosphate in the cytosol. GTP cyclohydrolase II (25drapp) (EC 3.5.4.25), encoded by WP_014707452.1.
- 2,5-Diamino-6-(ribosylamino)-4-(3H)-pyrimidinone 5'-phosphate + H+ + H2O → 5-Amino-6-(5'-phosphoribosylamino)uracil + Ammonium in the cytosol. Diaminohydroxyphosphoribosylaminopryrimidine deaminase (25drapp) (EC 3.5.4.26), encoded by WP_014707454.1.
- 5-Amino-6-(5'-phosphoribosylamino)uracil + H+ + NADPH → 5-Amino-6-(5'-phosphoribitylamino)uracil + NADP+ in the cytosol. 5-amino-6-(5-phosphoribosylamino)uracil reductase (EC 1.1.1.193), encoded by WP_014707454.1.
- 5-Amino-6-(5'-phosphoribitylamino)uracil + H2O → 4-(1-D-Ribitylamino)-5-aminouracil + Phosphate in the cytosol. Pyrimidine phosphatase (EC 3.1.3.-), no gene assigned.
- ATP + GTP → AMP + Guanosine 3'-diphosphate 5'-triphosphate + H+ in the cytosol. GTP diphosphokinase (EC 2.7.6.5), encoded by WP_014705992.1.
- Guanosine 3'-diphosphate 5'-triphosphate + H2O → GTP + Diphosphate in the cytosol. Guanosine 3'-diphosphate 5'-triphosphate 3'-diphosphatase (EC 3.1.7.2), encoded by WP_014707075.1.
- Guanosine 3'-diphosphate 5'-triphosphate + H2O → H+ + Phosphate + Guanosine 3',5'-bis(diphosphate) in the cytosol. Guanosine-5'-triphosphate,3'-diphosphate diphosphatase (EC 3.6.1.40), encoded by WP_014705350.1.
- H2O + Guanosine 3',5'-bis(diphosphate) → GDP + Diphosphate in the cytosol. Guanosine-3',5'-bis(diphosphate) 3'-diphosphatase (EC 3.1.7.2), encoded by WP_014707075.1 or WP_014708173.1.
- 4-Amino-5-hydroxymethyl-2-methylpyrimidine + ATP → 4-Amino-2-methyl-5-phosphomethylpyrimidine + ADP + H+ in the cytosol. Hydroxymethylpyrimidine kinase (ATP) (EC 2.7.1.49), encoded by WP_014707087.1.
- H+ + Octanoyl-ACP (n-C8:0ACP) → Acyl carrier protein + Octanoate (protein bound) in the cytosol. Lipoyl(octanoyl) transferase, encoded by WP_014707969.1.
- 3-Methyl-2-oxobutanoate + H2O + 5,10-Methylenetetrahydrofolate → 2-Dehydropantoate + 5,6,7,8-Tetrahydrofolate in the cytosol. 3-methyl-2-oxobutanoate hydroxymethyltransferase (EC 2.1.2.11), encoded by WP_014707446.1.
- 2-Dehydropantoate + H+ + NADPH → NADP+ + (R)-Pantoate in the cytosol. 2-dehydropantoate 2-reductase (EC 1.1.1.169), no gene assigned.
- H2O + NAD+ → AMP + 2 H+ + NMN in the cytosol. NAD diphosphatase (EC 3.6.1.9), encoded by WP_014707091.1.
- ATP + H+ + NMN → NAD+ + Diphosphate in the cytosol. Nicotinamide-nucleotide adenylyltransferase (EC 2.7.7.18), no gene assigned.
- ATP + NAD+ → ADP + H+ + NADP+ in the cytosol. NAD kinase (EC 2.7.1.23), encoded by WP_014707721.1.
- ATP + Deamino-NAD+ + Ammonium → AMP + H+ + NAD+ + Diphosphate in the cytosol. NAD synthase (nh3) (EC 6.3.1.5), encoded by WP_014706556.1 or WP_014707254.1.
- ATP + N Ribosylnicotinamide C11H15N2O5 → ADP + H+ + NMN in the cytosol. Ribosylnicotinamide kinase (EC 2.7.1.22), no gene assigned.
- S-Adenosyl-L-methionine + NADPH + L-Tyrosine → P-Cresol + 5'-Deoxyadenosine + Dehydroglycine + H+ + L-Methionine + NADP+ in the cytosol. Tyrosine lyase (EC 4.1.99.19), encoded by WP_014707285.1.

Genes: WP_084227500.1, WP_014707195.1, WP_014707196.1, WP_014705289.1, WP_014706869.1, WP_014707456.1, WP_014707509.1, WP_014707288.1, WP_014707454.1, WP_014705291.1, WP_014707444.1, WP_014706568.1, WP_014706379.1, WP_014706380.1, WP_014707074.1, WP_014708162.1, WP_014705726.1, WP_014708170.1, WP_014705665.1, WP_014706031.1, WP_014705679.1, WP_014705721.1, WP_014706093.1, WP_014705716.1, WP_014708194.1, WP_014707452.1, WP_014705526.1, WP_014705568.1, WP_014707373.1, WP_014705247.1, WP_014705569.1, WP_014708034.1, WP_014706385.1, WP_014706539.1, WP_014707277.1, WP_014705267.1, WP_014705808.1, WP_089418561.1, WP_014705861.1, WP_014705864.1, WP_014706346.1, WP_041354941.1, WP_014705784.1, WP_014707321.1, WP_014706044.1, WP_014705305.1, WP_041354538.1, WP_014706387.1, WP_041354553.1, WP_014706095.1, WP_014707075.1, WP_014705723.1, WP_014705842.1, WP_014707948.1, WP_014705798.1, WP_014705630.1, WP_014706444.1, WP_014705827.1, WP_014706382.1, WP_014707089.1, WP_014705350.1, WP_014705992.1, WP_014708169.1, WP_014705396.1, WP_014707087.1, WP_014707448.1, WP_014707660.1, WP_014706699.1, WP_089418519.1, WP_014706700.1, WP_014707969.1, WP_014707968.1, WP_089418536.1, WP_014706724.1, WP_014706723.1, WP_014707446.1, WP_014706202.1, WP_041354841.1, WP_014706029.1, WP_014706030.1, WP_014707612.1, WP_014707091.1, WP_014707721.1, WP_014706556.1, WP_014707254.1, WP_014706729.1, WP_014705800.1, WP_014705681.1, WP_014707279.1, WP_014706020.1, WP_014707511.1, WP_014707445.1, WP_014707647.1, WP_014706585.1, WP_014707394.1, WP_014706466.1, WP_041354704.1, WP_014707585.1, WP_014708173.1, WP_014706213.1, WP_014706685.1, WP_014707613.1, WP_014706482.1, WP_014705859.1, WP_014706941.1, WP_014706194.1, WP_014707453.1, WP_014706727.1, WP_014706196.1, WP_014707284.1, WP_014707285.1, WP_041354412.1, WP_014705394.1, WP_041354169.1, WP_014705472.1